# Phytohormones > salicylic acid > synthesis > isochorismate synthase

Organism: Chondrus crispus
Source: MapMan bin assignment (Mercator4 X4, Ensembl Plants 39)

Genes assigned to this bin (1):
- CHC_T00002409001 (hypothetical protein)

Identifier: 11.8.1.1
Parent bin: Phytohormones > salicylic acid > synthesis
